dTDP-L-rhamnose biosynthesis II

Organism: Zea mays Oh7B
Source: MaizeGDB_E2P2_Oh7B E2P2 pathway table (computationally predicted pathway/genome database)

Reactions in order:
1. dTTP + α-D-glucopyranose 1-phosphate + H+ => dTDP-α-D-glucose + diphosphate (EC 2.7.7.24; DTDPGLUCOSEPP-RXN)
   no enzyme is linked to this step in the database
2. dTDP-α-D-glucose => H2O + dTDP-4-dehydro-6-deoxy-α-D-glucopyranose (EC 4.2.1.46; DTDPGLUCDEHYDRAT-RXN)
   enzyme: dTDP-glucose 4,6-dehydratase, encoded by Zm00038ab267350
3. H+ + dTDP-4-dehydro-6-deoxy-α-D-glucopyranose + NADPH => dTDP-β-L-rhamnose + NADP+ (RXN-5461)
   no enzyme is linked to this step in the database

Genes (1): Zm00038ab267350

Identifier: PWY-3221
Pathway class: dTDP-L-Rhamnose-Biosynthesis
Evidence in the reference record: computational, experimental
References: PMID 15020741, 11554483

Summary (from the reference record of this pathway):
General Information: L-Rhamnose is a component of the plant cell wall pectic polysaccharides rhamnogalacturonan I and rhamnogalacturonan II and is also present in diverse secondary metabolites incliding anthocyanins, flavonoids and triterpenoids. Rhamnosyl transferases have been shown to utilize UDP-β-L-rhamnose as the donor substrate [PMID 1939145, 15020741], although in mung bean (Vigna radiata), both dTDP-β-L-Rhamnose and UDP-β-L-rhamnose were reported to act as sugar donors for the rhamnosylation of flavonoids [PMID 13864832]. In general UDP-D-glucose is used in plants rather than dTDP-D-glucose as a precursor in the de novo synthesis of L-rhamnose. Pathway Characteristics: Compared to the bacterial biosynthesis pathway of dTDP-L-rhamnose from dTDP-D-glucose which involves three enzymes (dehydratase, epimerase and reductase, see dTDP-L-rhamnose biosynthesis I in MetaCyc), its plant homologue only has two steps, the latter two enzymatic activities (epimerase and reductase) being performed by one unique enzyme, NRS/ER [PMID 15020741]. To date the existence of a dTDP-D-glucose-4,6-dehydratase has not been experimentally proven in plants.
